Dimethylallyl diphosphate biosynthesis in Haloplanus rubicundus

Class: Isoprenoid biosynthesis. Proteins placed by automatic annotation (unreviewed entries).

Other members. Genes: DU500_05695 (A0A345E774)
